Ubiquinone biosynthesis in Simkaniaceae bacterium

Genome GCA_018399055.1 (Chlamydiota); 2 of 9 orthologous groups present.

- UbiH, 2-polyprenyl-6-methoxyphenol hydroxylase (COG0654; EC 1.14.13.240): KFB95_05425 (QVL54762.1, 533 aa)
- UbiG, 2-polyprenyl-6-hydroxyphenol methylase (COG2227; EC 2.1.1.222): KFB95_00915 (QVL55796.1, 365 aa), KFB95_01680 (QVL55942.1, 223 aa), KFB95_01690 (QVL55944.1, 223 aa), KFB95_10005 (QVL55619.1, 220 aa)
Not found in this genome: UbiC (COG3161), UbiA (COG0382), UbiD (COG0043), UbiX (COG0163), AarF (COG0661), COQ7 (COG2941), COQ4 (COG5031)
